Organism: Candidatus Filomicrobium marinum. Proteins placed by automatic annotation (unreviewed entries).

Member: glycine hydroxymethyltransferase (EC 2.1.2.1); D-alanine 2-hydroxymethyltransferase (EC 2.1.2.7). Genes: glyA (YBN1229_v1_2578, A0A0D6JHL2)
  (6R)-5,10-methylene-5,6,7,8-tetrahydrofolate + glycine + H2O = (6S)-5,6,7,8-tetrahydrofolate + L-serine [RHEA:15481]
  (6R)-5,10-methylene-5,6,7,8-tetrahydrofolate + D-alanine + H2O = 2-methylserine + (6S)-5,6,7,8-tetrahydrofolate [RHEA:10064]
Member: methylenetetrahydrofolate reductase (NADH) (EC 1.5.1.54); methylenetetrahydrofolate reductase [NAD(P)H] (EC 1.5.1.20). Genes: metF (YBN1229_v1_0741, A0A0D6JC66), metF (YBN1229_v1_3067, A0A0D6JI22)
  (6S)-5-methyl-5,6,7,8-tetrahydrofolate + NAD(+) = (6R)-5,10-methylene-5,6,7,8-tetrahydrofolate + NADH + H(+) [RHEA:19821]
Member: formate--tetrahydrofolate ligase (EC 6.3.4.3). Genes: fhs (YBN1229_v1_0744, A0A0D6JCG5), fhs (YBN1229_v1_2355, A0A0D6JGV9), fhs (YBN1229_v1_3561, A0A0D6JJI9)
  (6S)-5,6,7,8-tetrahydrofolate + formate + ATP = (6R)-10-formyltetrahydrofolate + ADP + phosphate [RHEA:20221]
Member: methylenetetrahydrofolate dehydrogenase (NADP(+)) (EC 1.5.1.5); methenyltetrahydrofolate cyclohydrolase (EC 3.5.4.9). Genes: folD (YBN1229_v1_0828, A0A0D6JBK5)
  (6R)-5,10-methylene-5,6,7,8-tetrahydrofolate + NADP(+) = (6R)-5,10-methenyltetrahydrofolate + NADPH [RHEA:22812]
  (6R)-5,10-methenyltetrahydrofolate + H2O = (6R)-10-formyltetrahydrofolate + H(+) [RHEA:23700]
Member: methenyltetrahydrofolate cyclohydrolase (EC 3.5.4.9); methylenetetrahydrofolate dehydrogenase (NADP(+)) (EC 1.5.1.5). Genes: folD (YBN1229_v1_0743, A0A0D6JB94), folD (YBN1229_v1_2354, A0A0D6JG97)
  (6R)-5,10-methenyltetrahydrofolate + H2O = (6R)-10-formyltetrahydrofolate + H(+) [RHEA:23700]
  (6R)-5,10-methylene-5,6,7,8-tetrahydrofolate + NADP(+) = (6R)-5,10-methenyltetrahydrofolate + NADPH [RHEA:22812]

Pathway: tetrahydrofolate interconversion (one-carbon metabolism) in Candidatus Filomicrobium marinum.
